Xylanibacter ruminicola 23

Carbohydrate-active enzymes of this genome, by CAZy family (locus or protein name [GenBank protein]).
Taxonomy ID: 264731
Lineage: cellular organisms; Bacteria; Pseudomonadati; FCB group; Bacteroidota/Chlorobiota group; Bacteroidota; Bacteroidia; Bacteroidales; Prevotellaceae; Xylanibacter; Xylanibacter ruminicola
Glycoside Hydrolases (GH) in 135 proteins; GlycosylTransferases (GT) in 61 proteins; Polysaccharide Lyases (PL) in 4 proteins; Carbohydrate Esterases (CE) in 16 proteins; Carbohydrate-Binding Modules (CBM) in 17 proteins

GH2 (9): PRU_0692 [ADE81742.1]; PRU_2769 [ADE82375.1]; PRU_2313 [ADE82717.1]; PRU_0394 [ADE83122.1]; PRU_1522 [ADE83643.1]; PRU_1079 [ADE81438.1]; PRU_1593 [ADE81793.1]; PRU_1470 [ADE82591.1]; PRU_0693 (LacZ) [ADE82782.1]
GH3 (12): β-xylosidase / α-L-arabinofuranosidase (Xyl3A; PRU_2730) [ACN78955.1]; PRU_2590 [ADE81332.1]; PRU_1812 [ADE81554.1]; PRU_2786 [ADE81565.1]; PRU_2312 [ADE81919.1]; PRU_0416 (BglX) [ADE82486.1]; PRU_2693 [ADE82797.1]; PRU_1956 [ADE83352.1]; PRU_1940 [ADE83440.1]; PRU_2655 [ADE83597.1]; PRU_1167 [ADE83756.1]; PRU_0656 [ADE83076.1]
GH5 (3): endo-β-1,4-glucanase (PRU_1856) [ADE83057.1]; PRU_2706 [ADE82202.1]; PRU_2516 [ADE83642.1]
GH5+CBM72 (1): xylanase / endoglucanase (PRU_2231) [AAC36862.1]
GH8 (1): PRU_1268 [ADE81668.1]
GH9 (1): PRU_2222 [ADE81014.1]
GH10 (1): PRU_1242 [ADE83221.1]
GH10+CBM48+CEnc (1): bifunctional endo-β-1,4-xylanase / ferulic acid esterase (PRU_2728) [ACN78954.1]
GH10+GH10 (1): PRU_2739 [ADE81777.1]
GH13 (5): PRU_0676 [ADE81408.1]; PRU_2700 [ADE82008.1]; PRU_2685 [ADE83209.1]; PRU_1305 [ADE81350.1]; PRU_2749 (probable fragment) [ADE82909.1]
GH16 (2): PRU_2384 [ADE81307.1]; PRU_1953 [ADE81965.1]
GH18+GH78 (1): PRU_1162 [ADE83742.1]
GH20 (2): PRU_1156 [ADE81080.1]; PRU_1157 [ADE83103.1]
GH23 (1): PRU_0391 [ADE82116.1]
GH23+CBM50 (1): PRU_0014 [ADE82667.1]
GH24 (1): PRU_1883 [ADE83110.1]
GH25 (3): PRU_0878 [ADE82463.1]; PRU_0793 [ADE83319.1]; PRU_0728 [ADE81892.1]
GH27+CBM35 (1): PRU_2377 [ADE82935.1]
GH28 (3): PRU_1469 [ADE81705.1]; PRU_2609 [ADE82966.1]; PRU_2760 [ADE81493.1]
GH28+GH105 (1): PRU_1461 [ADE82894.1]
GH28+GH43+CBM91 (1): PRU_2307 [ADE83743.1]
GH29 (3): α-L-fucosidase (B07; PRU_1164) [ADE82141.1]; PRU_2780 [ADE82672.1]; PRU_1166 [ADE82763.1]
GH31 (6): PRU_1795 [ADE81187.1]; PRU_2182 [ADE81687.1]; PRU_2745 [ADE82590.1]; PRU_1865 [ADE82775.1]; PRU_2184 [ADE83602.1]; PRU_2232 [ADE83713.1]
GH32 (2): PRU_2276 [ADE82768.1]; PRU_2275 [ADE83520.1]
GH35 (1): PRU_1568 [ADE81979.1]
GH35+CBM32 (1): PRU_0082 [ADE83089.1]
GH36 (1): PRU_2514 [ADE81486.1]
GH38 (1): PRU_2181 [ADE82444.1]
GH39 (1): PRU_0449 [ADE82856.1]
GH43 (11): PRU_2072 [ADE81245.1]; PRU_2597 [ADE81401.1]; PRU_2672 [ADE81768.1]; PRU_2673 [ADE82187.1]; PRU_2076 [ADE83050.1]; PRU_0269 [ADE83403.1]; PRU_2701 [ADE82026.1]; PRU_2308 [ADE82976.1]; PRU_0868 [ADE83202.1]; PRU_2063 [ADE83588.1]; PRU_1140 [ADE83676.1]
GH43+CBM6 (1): PRU_2702 [ADE82665.1]
GH43+CBM6+GH43+CBM6 (1): PRU_2744 [ADE81813.1]
GH43+CBM91 (3): PRU_2680 [ADE83747.1]; PRU_2674 [ADE83033.1]; PRU_1864 [ADE83625.1]
GH43+GH43 (1): PRU_2437 [ADE83310.1]
GH51 (7): PRU_0418 [ADE81534.1]; PRU_2606 [ADE81803.1]; PRU_0511 [ADE83294.1]; PRU_0524 [ADE83561.1]; PRU_1622 [ADE81049.1]; PRU_0525 [ADE81175.1]; PRU_0465 [ADE81862.1]
GH53 (2): PRU_2676 [ADE81415.1]; PRU_1929 [ADE83762.1]
GH57 (1): PRU_1659 [ADE82175.1]
GH67 (1): PRU_0081 [ADE82923.1]
GH73+CBM50+CBM50 (1): PRU_0979 [ADE83099.1]
GH76 (1): PRU_2715 [ADE81372.1]
GH89 (1): PRU_1852 [ADE81419.1]
GH92 (8): PRU_1159 [ADE81912.1]; PRU_2591 [ADE82139.1]; PRU_1165 [ADE82150.1]; PRU_1168 [ADE83124.1]; PRU_2711 [ADE83216.1]; PRU_2178 [ADE83475.1]; PRU_2365 [ADE81690.1]; PRU_2593 [ADE81837.1]
GH94 (1): PRU_0153 [ADE82788.1]
GH95 (2): PRU_2729 [ADE82580.1]; PRU_2351 [ADE81121.1]
GH97 (6): PRU_2314 [ADE81436.1]; PRU_2838 [ADE81739.1]; PRU_1635 [ADE82129.1]; PRU_0117 [ADE82389.1]; PRU_0270 [ADE83469.1]; PRU_2750 (SusB) [ADE83522.1]
GH105 (1): PRU_2440 [ADE82673.1]
GH106 (1): PRU_1595 [ADE82941.1]
GH115 (1): PRU_2733 [ADE81569.1]
GH125 (2): PRU_2710 [ADE81717.1]; PRU_1158 [ADE82677.1]
GH127 (2): PRU_0271 (fragment) [ADE81484.1]; PRU_0268 [ADE82616.1]
GH130 (1): PRU_1725 [ADE81775.1]
GH146 (1): PRU_2607 [ADE81022.1]
GH154 (1): PRU_2443 [ADE82344.1]
GH182 (1): PRU_2075 [ADE83031.1]
GHnc (1): PRU_1909 [ADE82372.1]
GT2 (23): PRU_2903 [ADE82407.1]; PRU_1336 [ADE81039.1]; PRU_1395 [ADE81076.1]; PRU_0895 [ADE81151.1]; PRU_2686 [ADE81225.1]; PRU_0630 [ADE81288.1]; PRU_1610 [ADE81515.1]; PRU_0191 [ADE81982.1]; PRU_1425 [ADE82258.1]; PRU_1563 [ADE82754.1]; PRU_1334 [ADE83092.1]; PRU_1387 [ADE83409.1]; PRU_1758 [ADE82174.1]; PRU_1386 [ADE82192.1]; PRU_2908 [ADE82244.1]; PRU_1520 [ADE82687.1]; PRU_1535 [ADE82830.1]; PRU_1432 [ADE82870.1]; PRU_1759 [ADE82924.1]; PRU_1385 [ADE82958.1]; PRU_0442 [ADE83102.1]; PRU_2240 [ADE83200.1]; PRU_1516 [ADE83757.1]
GT3 (1): PRU_0670 [ADE82699.1]
GT4 (20): PRU_2900 [ADE81205.1]; PRU_1525 [ADE81412.1]; PRU_1436 [ADE82017.1]; PRU_1433 [ADE82060.1]; PRU_2688 [ADE82234.1]; PRU_0440 [ADE82350.1]; PRU_1424 [ADE82857.1]; PRU_1660 [ADE82863.1]; PRU_1757 [ADE83215.1]; PRU_0104 [ADE83275.1]; PRU_1530 [ADE83436.1]; PRU_0100 [ADE83542.1]; PRU_0098 [ADE81139.1]; PRU_1762 [ADE81716.1]; PRU_1524 [ADE81869.1]; PRU_1390 [ADE82505.1]; PRU_0451 [ADE82634.1]; PRU_1518 [ADE82973.1]; PRU_1434 [ADE83241.1]; PRU_1756 [ADE83699.1]
GT5 (1): PRU_0992 (fragment) [ADE83402.1]
GT11 (1): PRU_1335 [ADE81260.1]
GT19 (1): PRU_0019 (LpxB) [ADE83537.1]
GT28 (1): PRU_2332 (MurG) [ADE82097.1]
GT30 (1): PRU_2166 [ADE81144.1]
GT32 (1): PRU_1427 (possible fragment) [ADE81736.1]
GT35 (1): PRU_0671 (MalP) [ADE82151.1]
GT51 (3): PRU_1042 (MtgA) [ADE82296.1]; PRU_0704 [ADE81110.1]; PRU_0638 [ADE82824.1]
GT119 (2): PRU_1704 [ADE81053.1]; PRU_2331 [ADE82243.1]
GT122 (1): PRU_0099 [ADE82409.1]
GTnc (4): PRU_2564 [ADE81510.1]; PRU_0681 [ADE82685.1]; PRU_0091 [ADE83382.1]; PRU_1764 [ADE83322.1]
PL1 (1): PRU_0496 [ADE83376.1]
PL10 (1): PRU_1903 (PelA) [ADE81193.1]
PL11 (1): PRU_1571 [ADE82671.1]
PL33 (1): PRU_2441 [ADE81006.1]
CE2 (1): PRU_2466 [ADE83543.1]
CE4 (1): PRU_1811 [ADE82543.1]
CE6+CBM48+CEnc (1): PRU_2707 [ADE82678.1]
CE7 (1): PRU_2678 [ADE82554.1]
CE7+GH26 (1): PRU_1726 [ADE83298.1]
CE8 (1): PRU_0012 [ADE82952.1]
CE11 (1): PRU_0707 [ADE83477.1]
CE12 (2): PRU_1592 [ADE81025.1]; PRU_0983 [ADE81126.1]
CE12+CE12 (1): PRU_1472 [ADE81450.1]
CE15 (1): PRU_2747 [ADE83410.1]
CE20 (2): PRU_2629 [ADE81564.1]; PRU_2599 [ADE81487.1]
CEnc (1): PRU_1101 [ADE82670.1]
CBM20+GH77 (1): PRU_2751 [ADE83753.1]
CBM32+GH2 (1): PRU_1163 [ADE81520.1]
CBM103 (1): PRU_1952 [ADE82890.1]
CBMnc+CBMnc+GH77 (1): PRU_1371 [ADE81398.1]